Cyanoamino acid metabolism - Arthrobacter polaris
KEGG pathway apoa00460
Organism: Arthrobacter polaris (Prokaryotes > Bacteria > Actinomycetota > Arthrobacter)
Projected from a reference pathway through KEGG orthologs, so not all of it need apply to this organism.
Only part of this genome's gene assignments is listed here.
Class: Metabolism > Metabolism of other amino acids

[Reactions]
Dhurrin => (S)-4-Hydroxymandelonitrile. Dhurrin + H2O <=> (S)-4-Hydroxymandelonitrile + beta-D-Glucose (R10035, EC 3.2.1.21). Catalysed by beta-glucosidase: J0916_09710.
Glycine <=> L-Serine. 5,10-Methylenetetrahydrofolate + Glycine + H2O <=> Tetrahydrofolate + L-Serine (R00945, EC 2.1.2.1). Catalysed by glycine hydroxymethyltransferase: J0916_01920.
Prunasin => Mandelonitrile. Prunasin + H2O <=> Mandelonitrile + D-Glucose (R02558, EC 3.2.1.21). Catalysed by beta-glucosidase: J0916_09710.
Amygdalin => Prunasin. Prunasin + D-Glucose <=> Amygdalin + H2O (R02985, EC 3.2.1.21). Catalysed by beta-glucosidase: J0916_09710.
Lotaustralin => (2R)-2-Hydroxy-2-methylbutanenitrile. Lotaustralin + H2O <=> (2R)-2-Hydroxy-2-methylbutanenitrile + beta-D-Glucose (R10039, EC 3.2.1.21). Catalysed by beta-glucosidase: J0916_09710.
Linamarin => Acetone cyanohydrin. Linamarin + H2O <=> Acetone cyanohydrin + beta-D-Glucose (R10040, EC 3.2.1.21). Catalysed by beta-glucosidase: J0916_09710.
